7,8-dihydroneopterin triphosphate biosynthesis in Euzebyella marina

Class: Cofactor biosynthesis. Proteins placed by automatic annotation (unreviewed entries).

Sub-pathway: 7,8-dihydroneopterin triphosphate from GTP
Step 1 of 1: GTP cyclohydrolase I (EC 3.5.4.16). Genes: folE (D1013_11650, A0A3G2L720), folE (D1013_16455, A0A3G2L9C8)
  GTP + H2O = 7,8-dihydroneopterin 3'-triphosphate + formate + H(+) [RHEA:17473]
